Organism: Halococcus salifodinae DSM 8989. Proteins placed by automatic annotation (unreviewed entries).

Sub-pathway: CoA from (R)-pantothenate
Step 3 of 5: phosphopantothenoylcysteine decarboxylase (EC 4.1.1.36); phosphopantothenate--cysteine ligase (CTP) (EC 6.3.2.5). Genes: coaBC (C450_15488, M0N0C6)
  N-[(R)-4-phosphopantothenoyl]-L-cysteine + H(+) = (R)-4'-phosphopantetheine + CO2 [RHEA:16793]
  (R)-4'-phosphopantothenate + L-cysteine + CTP = N-[(R)-4-phosphopantothenoyl]-L-cysteine + CMP + diphosphate + H(+) [RHEA:19397]
Step 4 of 5: pantetheine-phosphate adenylyltransferase (EC 2.7.7.3). Genes: coaD (C450_00690, M0NFF2)
  (R)-4'-phosphopantetheine + ATP + H(+) = 3'-dephospho-CoA + diphosphate [RHEA:19801]

Not placed at a step:
Member: 3-methyl-2-oxobutanoate hydroxymethyltransferase (EC 2.1.2.11). Genes: panB (C450_09793, M0N7U8)
  (6R)-5,10-methylene-5,6,7,8-tetrahydrofolate + 3-methyl-2-oxobutanoate + H2O = 2-dehydropantoate + (6S)-5,6,7,8-tetrahydrofolate [RHEA:11824]
Member: aspartate 1-decarboxylase (EC 4.1.1.11). Genes: mfnA (C450_01372, M0NG42)
  L-aspartate + H(+) = beta-alanine + CO2 [RHEA:19497]
Member: 4-phosphopantoate--beta-alanine ligase (EC 6.3.2.36). Genes: C450_01519 (M0NE91)
  (R)-4-phosphopantoate + beta-alanine + ATP = (R)-4'-phosphopantothenate + AMP + diphosphate + H(+) [RHEA:27930]
Member: pantoate kinase (EC 2.7.1.169). Genes: C450_01524 (M0NFD8)
  (R)-pantoate + ATP = (R)-4-phosphopantoate + ADP + H(+) [RHEA:28246]
Member: GTP-dependent dephospho-CoA kinase (EC 2.7.1.237). Genes: C450_03877 (M0NB27)
  3'-dephospho-CoA + GTP = GDP + CoA + H(+) [RHEA:61156]
Member: 2-dehydropantoate 2-reductase (EC 1.1.1.169). Genes: C450_03097 (M0NED4)
  (R)-pantoate + NAD(+) = 2-dehydropantoate + NADH + H(+) [RHEA:61292]
  (R)-pantoate + NADP(+) = 2-dehydropantoate + NADPH + H(+) [RHEA:16233]

Pathway: coenzyme A biosynthesis (cofactor biosynthesis) in Halococcus salifodinae DSM 8989.
